Target: Ntrk3
Organism: Rattus norvegicus (translated from human by orthology)
Evidence: text mining, prediction, high-throughput screens or automatic expansion of pathway diagrams; not curated as such by hand
Identifier: Q03351
Protein name: NT-3 growth factor receptor

Text-mined or predicted regulation:
1. Igf1r (Insulin-like growth factor 1 receptor) acts on Ntrk3 [NetworKIN; PMID 17570479]
2. Insr acts on Ntrk3 [NetworKIN; PMID 17570479]
3. Esr1 regulates transcription of Ntrk3 [HTRIdb, PAZAR, DoRothEA confidence D; PMID 18414489]
4. Transcription factors without a cited paper, each regulates transcription of Ntrk3: A0A8I5ZMQ8, Tfap2c [PAZAR, ReMap, DoRothEA confidence B]; A6HB98, A6HL66, A6IUK8, Arnt, B0BMU5, Eomes, Nme2, Nr3c1, Pou4f2, Sox11, Zfp263, Znf143 [ReMap, DoRothEA confidence D]; A6IIG2, Tfap2a [RegNetwork, TRED, DoRothEA confidence D]; Egr1, Foxa1, Gata2, Gata3, Hnf4a, Mitf, Prdm14 [PAZAR, DoRothEA confidence D]; Fos [JASPAR, PAZAR, DoRothEA confidence C]; Tal1 [ARACNe-GTEx, PAZAR, DoRothEA confidence D]
5. Phosphorylation at Tyr516 by Ptpro [Reactome]; Ptprs [Reactome]
6. Phosphorylation at Tyr705 by Ptpro [Reactome]; Ptprs [Reactome]
7. Phosphorylation at Tyr709 by Igf1r [KEA; PMID 17570479]; Ptpro [Reactome]; Ptprs [Reactome]
8. Phosphorylation at Tyr710 by Insr [KEA; PMID 17570479]; Ptpro [Reactome]; Ptprs [Reactome]
9. Phosphorylation at Tyr834 by Ptpro [Reactome]; Ptprs [Reactome]